Pentose phosphate pathway in Neisseria lactamica ATCC 23970
Subsystem of AGORA2 Neisseria lactamica ATCC 23970, a genome-scale metabolic model of Neisseria lactamica ATCC 23970, version 2.01. It holds 12 reactions and 10 genes.
Reactions are grouped by the subsystem they have in other AGORA2 strains.

- Sedoheptulose 1,7-bisphosphate <=> Dihydroxyacetone phosphate + D-Erythrose 4-phosphate in the cytoplasm. Sedoheptulose 1,7-bisphosphate D-glyceraldehyde-3-phosphate-lyase (EC 4.1.2.13), encoded by NEILACOT_RS03185.
- Glyceraldehyde 3-phosphate + Sedoheptulose 7-phosphate <=> D-Erythrose 4-phosphate + D-Fructose 6-phosphate in the cytoplasm. Transaldolase (EC 2.2.1.2), encoded by NEILACOT_RS09695.
- D-Erythrose 4-phosphate + D-xylulose 5-phosphate(2-) <=> D-Fructose 6-phosphate + Glyceraldehyde 3-phosphate in the cytoplasm. Transketolase (EC 2.2.1.1), encoded by NEILACOT_RS04645.
- 2-Dehydro-3-deoxy-D-gluconate 6-phosphate <=> Glyceraldehyde 3-phosphate + Pyruvate in the cytoplasm. 2-dehydro-3-deoxy-D-gluconate-6-phosphate (EC 4.1.2.14), encoded by NEILACOT_RS01925 and NEILACOT_RS01925.
- alpha-D-Ribose 5-phosphate + D-xylulose 5-phosphate(2-) <=> Glyceraldehyde 3-phosphate + Sedoheptulose 7-phosphate in the cytoplasm. Transketolase (EC 2.2.1.1), encoded by NEILACOT_RS04645.
- beta-D-glucose 6-phosphate + NADP+ <=> 6-phospho-D-glucono-1,5-lactone + H+ + NADPH in the cytoplasm. beta-D-Glucose-6-phosphateNADP+ 1-oxoreductase (EC 1.1.1.49), encoded by NEILACOT_RS01915.
- D-Glucose 6-phosphate + NADP+ <=> 6-phospho-D-glucono-1,5-lactone + H+ + NADPH in the cytoplasm. Glucose 6-Phosphate Dehydrogenase (EC 1.1.1.363, 1.1.1.49), encoded by NEILACOT_RS01915.
- 6-phospho-D-glucono-1,5-lactone + H2O => 6-Phospho-D-gluconate + H+ in the cytoplasm. 6-Phosphogluconolactonase (EC 3.1.1.31), encoded by NEILACOT_RS01910.
- 6-Phospho-D-gluconate => 2-Dehydro-3-deoxy-D-gluconate 6-phosphate + H2O in the cytoplasm. 6-phosphogluconate dehydratase (EC 4.2.1.12), encoded by NEILACOT_RS01920.
- ATP + alpha-D-Ribose 5-phosphate <=> AMP + H+ + 5-Phospho-alpha-D-ribose 1-diphosphate in the cytoplasm. Phosphoribosylpyrophosphate Synthetase (EC 2.7.6.1), encoded by NEILACOT_RS01395.
- alpha-D-Ribose 5-phosphate <=> D-ribulose 5-phosphate(2-) in the cytoplasm. Ribose-5-Phosphate Isomerase (EC 5.3.1.6), encoded by NEILACOT_RS04125.
- D-ribulose 5-phosphate(2-) <=> D-xylulose 5-phosphate(2-) in the cytoplasm. Ribulose 5-Phosphate 3-Epimerase (EC 5.1.3.1), encoded by NEILACOT_RS06615.